# Shmt2
Organism: Rattus norvegicus (translated from human by orthology)
Evidence: text mining, prediction, high-throughput screens or automatic expansion of pathway diagrams; not curated as such by hand
Identifier: Q5U3Z7

Text-mined or predicted regulation:
Transcription factors without a cited paper, each regulates transcription of Shmt2: A0A8I5ZMQ8, Nrf1 [ENCODE-proximal]; Atf4 [ARACNe-GTEx, HOCOMOCO, JASPAR, ReMap, DoRothEA confidence B]; E2f4 [ARACNe-GTEx, PAZAR, DoRothEA confidence D]; Egr1, Ets1, Mitf, Tfap2c [PAZAR, DoRothEA confidence D]; Sp1, Tfap2a [RegNetwork, TRED, DoRothEA confidence D]; Srebf1 [ENCODE-proximal, ReMap, DoRothEA confidence D]